Regulon: glysoja_018991 targets
Species: Glycine soja
Database: PlantRegMap
Method: promoter motif matches that lie in conserved elements or pass the FunTFBS conservation filter

Targets with a functional binding site (FunTFBS) (18):
glysoja_002424, glysoja_003726, glysoja_006689, glysoja_008091, glysoja_010779, glysoja_016369, glysoja_019056, glysoja_020848, glysoja_023846, glysoja_028344, glysoja_030870, glysoja_035471, glysoja_036046, glysoja_037693, glysoja_041258, glysoja_041656, glysoja_046186, glysoja_047281

Targets with a motif in a conserved element (103):
glysoja_001225, glysoja_001958, glysoja_002094, glysoja_002219, glysoja_002268, glysoja_002398, glysoja_003283, glysoja_003293, glysoja_003896, glysoja_003936, glysoja_003941, glysoja_004261, glysoja_005259, glysoja_005353, glysoja_005513, glysoja_005765, glysoja_005797, glysoja_006246, glysoja_006247, glysoja_008003, glysoja_008455, glysoja_008476, glysoja_009095, glysoja_009454, glysoja_010033,
glysoja_010753, glysoja_010998, glysoja_011429, glysoja_012717, glysoja_015280, glysoja_016127, glysoja_016652, glysoja_017507, glysoja_018018, glysoja_018499, glysoja_019601, glysoja_019694, glysoja_019894, glysoja_019898, glysoja_019979, glysoja_020258, glysoja_020384, glysoja_020539, glysoja_020640, glysoja_021123, glysoja_021500, glysoja_022062, glysoja_022792, glysoja_023365, glysoja_024168,
glysoja_027214, glysoja_027233, glysoja_028049, glysoja_028149, glysoja_029334, glysoja_029696, glysoja_029746, glysoja_029791, glysoja_030173, glysoja_030290, glysoja_031806, glysoja_031965, glysoja_033476, glysoja_033520, glysoja_034327, glysoja_034559, glysoja_034677, glysoja_034678, glysoja_035352, glysoja_035659, glysoja_036291, glysoja_036874, glysoja_036880, glysoja_037225, glysoja_038217,
glysoja_038688, glysoja_038904, glysoja_039221, glysoja_039502, glysoja_039795, glysoja_040066, glysoja_040326, glysoja_041248, glysoja_042290, glysoja_043182, glysoja_043739, glysoja_043948, glysoja_044784, glysoja_044787, glysoja_044967, glysoja_045591, glysoja_045880, glysoja_046138, glysoja_046232, glysoja_046775, glysoja_046824, glysoja_046935, glysoja_047224, glysoja_047958, glysoja_048205,
glysoja_048216, glysoja_049768, glysoja_049939
